Organism: Parendozoicomonas haliclonae. Proteins placed by automatic annotation (unreviewed entries).

Sub-pathway: L-valine from pyruvate
Step 1 of 4: acetolactate synthase (EC 2.2.1.6). Genes: ilvH (EHSB41UT_01800, A0A1X7AIB4), ilvI (EHSB41UT_01801, A0A1X7AIY2), ilvG (EHSB41UT_03461, A0A1X7ANM0)
  2 pyruvate + H(+) = (2S)-2-acetolactate + CO2 [RHEA:25249]
Step 2 of 4: ketol-acid reductoisomerase (NADP(+)) (EC 1.1.1.86); ketol-acid reductoisomerase [NAD(P)(+)] (EC 1.1.1.383). Genes: ilvC (EHSB41UT_01796, A0A1X7AKU7)
  (2R)-2,3-dihydroxy-3-methylbutanoate + NADP(+) = (2S)-2-acetolactate + NADPH + H(+) [RHEA:22068]
  (2R,3R)-2,3-dihydroxy-3-methylpentanoate + NADP(+) = (S)-2-ethyl-2-hydroxy-3-oxobutanoate + NADPH + H(+) [RHEA:13493]
Step 3 of 4: dihydroxy-acid dehydratase (EC 4.2.1.9). Genes: ilvD (EHSB41UT_01158, A0A1X7AH32)
  (2R,3R)-2,3-dihydroxy-3-methylpentanoate = (S)-3-methyl-2-oxopentanoate + H2O [RHEA:27694]
  (2R)-2,3-dihydroxy-3-methylbutanoate = 3-methyl-2-oxobutanoate + H2O [RHEA:24809]
Step 4 of 4: branched-chain-amino-acid transaminase (EC 2.6.1.42). Genes: ilvE (EHSB41UT_01986, A0A1X7AJD1)
  L-valine + 2-oxoglutarate = 3-methyl-2-oxobutanoate + L-glutamate [RHEA:24813]
  L-leucine + 2-oxoglutarate = 4-methyl-2-oxopentanoate + L-glutamate [RHEA:18321]
  L-isoleucine + 2-oxoglutarate = (S)-3-methyl-2-oxopentanoate + L-glutamate [RHEA:24801]

Pathway: L-valine biosynthesis (amino-acid biosynthesis) in Parendozoicomonas haliclonae.
